L-cysteine biosynthesis in Glossina pallidipes

Class: Amino-acid biosynthesis. Proteins placed by automatic annotation (unreviewed entries).

Sub-pathway: L-cysteine from L-homocysteine and L-serine
Step 1 of 2: cystathionine beta-synthase (EC 4.2.1.22). Genes: GPAI049219 (A0A240SXA2)
  L-homocysteine + L-serine = L,L-cystathionine + H2O [RHEA:10112]

Not placed at a step:
Other members. Genes: GPAI031238 (A0A1B0A119)
